Inositol phosphate metabolism - Niallia tiangongensis
KEGG pathway ntgc00562
Organism: Niallia tiangongensis (Prokaryotes > Bacteria > Bacilli > Niallia)
Projected from a reference pathway through KEGG orthologs, so not all of it need apply to this organism.
Class: Metabolism > Carbohydrate metabolism

Reactions
  1D-myo-Inositol 3-phosphate => myo-Inositol. 1D-myo-Inositol 3-phosphate + H2O <=> myo-Inositol + Orthophosphate (R01187, EC 3.1.3.25). Catalysed by myo-inositol-1(or 4)-monophosphatase: AB3U99_07245, AB3U99_09135.
  Inositol 1-phosphate => myo-Inositol. Inositol 1-phosphate + H2O <=> myo-Inositol + Orthophosphate (R01185, EC 3.1.3.25). Catalysed by myo-inositol-1(or 4)-monophosphatase: AB3U99_07245, AB3U99_09135.
  Glycerone phosphate => D-Glyceraldehyde 3-phosphate. D-Glyceraldehyde 3-phosphate <=> Glycerone phosphate (R01015, EC 5.3.1.1). Catalysed by triosephosphate isomerase (TIM): tpiA (AB3U99_19155).
  myo-Inositol 4-phosphate => myo-Inositol. myo-Inositol 4-phosphate + H2O <=> myo-Inositol + Orthophosphate (R01186, EC 3.1.3.25). Catalysed by myo-inositol-1(or 4)-monophosphatase: AB3U99_07245, AB3U99_09135.
